FAD biosynthesis in Candidatus Mesenet longicola

Class: Cofactor biosynthesis. Proteins placed by automatic annotation (unreviewed entries).

Sub-pathway: FAD from FMN
Step 1 of 1: FAD synthase (EC 2.7.7.2); riboflavin kinase (EC 2.7.1.26). Genes: ribF (sL5_04150, A0A8J3HUE5)
  FMN + ATP + H(+) = FAD + diphosphate [RHEA:17237]
  riboflavin + ATP = FMN + ADP + H(+) [RHEA:14357]
